Pathway: Peroxisome - Pandoraea thiooxydans
KEGG pathway ptx04146
Organism: Pandoraea thiooxydans (Prokaryotes > Bacteria > Betaproteobacteria > Pandoraea)
The steps and any description are KEGG's general ones. This genome's genes are matched to them by orthology.
Class: Cellular Processes > Transport and catabolism

Peroxisomes are essential organelles that play a key role in redox signalling and lipid homeostasis. They contribute to many crucial metabolic processes such as fatty acid oxidation, biosynthesis of ether lipids and free radical detoxification. The biogenesis of peroxisomes starts with the early peroxins PEX3, PEX16 and PEX19 and proceeds via several steps. The import of membrane proteins into peroxisomes needs PEX19 for recognition, targeting and insertion via docking at PEX3. Matrix proteins in the cytosol are recognized by peroxisomal targeting signals (PTS) and transported to the docking complex at the peroxisomal membrane. Peroxisomes' deficiencies lead to severe and often fatal inherited peroxisomal disorders (PD). PDs are usually classified in two groups. The first group is disorders of peroxisome biogenesis which include Zellweger syndrome, and the second group is single peroxisomal enzyme deficiencies.

## Genes
ABW99_10785: carnitine dehydratase [K01796; EC 5.1.99.4]
ABW99_19510: AMP-binding protein [K01897; EC 6.2.1.3]
ABW99_20595: long-chain-fatty-acid--CoA ligase [K01897; EC 6.2.1.3]
ABW99_15260: serine--glyoxylate aminotransferase [K00830; EC 2.6.1.44, 2.6.1.45, 2.6.1.51]
ABW99_15805: isocitrate dehydrogenase (NADP(+)) [K00031; EC 1.1.1.42]
ABW99_19640: NADP-dependent isocitrate dehydrogenase [K00031; EC 1.1.1.42]
ABW99_14950: hydroxymethylglutaryl-CoA lyase [K01640; EC 4.1.3.4]
ABW99_15180: hydroxymethylglutaryl-CoA lyase [K01640; EC 4.1.3.4]
ABW99_19620: superoxide dismutase [K04564; EC 1.15.1.1]
